# Protein homeostasis > protein quality control > ER Quality Control (ERQC) machinery > BiP chaperone system > ERdj3B-BiP-SDF2 chaperone complex > co-chaperone component ERdj3a

Organism: Aegilops tauschii
Source: MapMan bin assignment (PLAZA 5.0)

Genes assigned to this bin (1):
- AET1Gv20263400

Identifier: 19.1.1.2.1.2
Parent bin: Protein homeostasis > protein quality control > ER Quality Control (ERQC) machinery > BiP chaperone system > ERdj3B-BiP-SDF2 chaperone complex
